EMBL GEMs Chelonobacter oris 1662: Transport, Outer Membrane Porin
Organism: Chelonobacter oris 1662
216 reactions and 6 genes.
The model file names no subsystems; reactions are grouped by the subsystem or pathway that their identifiers have in BiGG, VMH, KEGG or MetaCyc, so a group may be only a fragment of its pathway.

1. (R)-Propane-1,2-diol transport via diffusion (extracellular to periplasm) (12PPDRtex)
   (R)-Propane-1,2-diol [extracellular space] <=> (R)-Propane-1,2-diol [periplasm]
   Genes: WP_034612679.1

2. 23cAMP transport via diffusion (extracellular to periplasm) (23CAMPtex)
   2',3'-Cyclic AMP [extracellular space] <=> 2',3'-Cyclic AMP [periplasm]
   Genes: WP_034612679.1

3. 23cCMP transport via diffusion (extracellular to periplasm) (23CCMPtex)
   2',3'-Cyclic CMP [extracellular space] <=> 2',3'-Cyclic CMP [periplasm]
   Genes: WP_034612679.1

4. 23cGMP transport via diffusion (extracellular to periplasm) (23CGMPtex)
   2',3'-Cyclic GMP [extracellular space] <=> 2',3'-Cyclic GMP [periplasm]
   Genes: WP_034612679.1

5. 23cUMP transport via diffusion (extracellular to periplasm) (23CUMPtex)
   2',3'-Cyclic UMP [extracellular space] <=> 2',3'-Cyclic UMP [periplasm]
   Genes: WP_034612679.1

6. D Glycerate 2 phosphate transport via diffusion extracellular to periplasm (2PGtex)
   D-Glycerate 2-phosphate [extracellular space] <=> D-Glycerate 2-phosphate [periplasm]
   Genes: WP_034612679.1

7. 3AMP transport via diffusion (extracellular to periplasm) (3AMPtex)
   3'-AMP [extracellular space] <=> 3'-AMP [periplasm]
   Genes: WP_034612679.1

8. 3CMP transport via diffusion (extracellular to periplasm) (3CMPtex)
   3'-cmp [extracellular space] <=> 3'-cmp [periplasm]
   Genes: WP_034612679.1

9. 3GMP transport via diffusion (extracellular to periplasm) (3GMPtex)
   3'-GMP [extracellular space] <=> 3'-GMP [periplasm]
   Genes: WP_034612679.1

10. 3-hydroxypropionate transport via diffusion (extracellular to periplasm) (3HPPtex)
   3-Hydroxypropanoate [extracellular space] <=> 3-Hydroxypropanoate [periplasm]
   Genes: WP_034612679.1

11. LalaDgluMdap (tripeptide) transport via diffusion (extracellular to periplasm) (3PEPTtex)
   L-alanine-D-glutamate-meso-2,6-diaminoheptanedioate [extracellular space] <=> L-alanine-D-glutamate-meso-2,6-diaminoheptanedioate [periplasm]
   Genes: WP_034612679.1

12. 3 Phospho D glycerate transport via diffusion extracellular to periplasm (3PGtex)
   3-Phospho-D-glycerate [extracellular space] <=> 3-Phospho-D-glycerate [periplasm]
   Genes: WP_034612679.1

13. 3UMP transport via diffusion (extracellular to periplasm) (3UMPtex)
   3'-UMP [extracellular space] <=> 3'-UMP [periplasm]
   Genes: WP_034612679.1

14. 4-hydroxyphenylacetaldehyde transport via diffusion (extracellular to periplasm) (4HOXPACDtex)
   4-Hydroxyphenylacetaldehyde [extracellular space] <=> 4-Hydroxyphenylacetaldehyde [periplasm]
   Genes: WP_034612679.1

15. LalaDgluMdapDala (pentapeptide) transport via diffusion (extracellular to periplasm) (4PEPTtex)
   L-alanine-D-glutamate-meso-2,6-diaminoheptanedioate-D-alanine [extracellular space] <=> L-alanine-D-glutamate-meso-2,6-diaminoheptanedioate-D-alanine [periplasm]
   Genes: WP_034612679.1

16. 5-Dehydro-D-gluconate transport via diffusion (extracellular to periplasm) (5DGLCNtex)
   5-Dehydro-D-gluconate [extracellular space] <=> 5-Dehydro-D-gluconate [periplasm]
   Genes: WP_034612679.1

17. 4-aminobutyrate transport via diffusion (extracellular to periplasm) (ABUTtex)
   4-Aminobutanoate [extracellular space] <=> 4-Aminobutanoate [periplasm]
   Genes: WP_034612679.1

18. Acetaldehyde transport via diffusion (extracellular to periplasm) (ACALDtex)
   Acetaldehyde [extracellular space] <=> Acetaldehyde [periplasm]
   Genes: WP_034612679.1

19. N-acetyl-D-galactosamine 1-phosphate transport via diffusion (extracellular to periplasm) (ACGAL1Ptex)
   N-Acetyl-D-galactosamine 1-phosphate [extracellular space] <=> N-Acetyl-D-galactosamine 1-phosphate [periplasm]
   Genes: WP_034612679.1

20. N-acetyl-D-glucosamine 1-phosphate transport via diffusion (extracellular to periplasm) (ACGAM1Ptex)
   N-Acetyl-D-glucosamine 1-phosphate [extracellular space] <=> N-Acetyl-D-glucosamine 1-phosphate [periplasm]
   Genes: WP_034612679.1

21. N-Acetyl-D-glucosamine transport via diffusion (extracellular to periplasm) (ACGAtex)
   N-Acetyl-D-glucosamine [extracellular space] <=> N-Acetyl-D-glucosamine [periplasm]
   Genes: WP_034612679.1

22. O-Acetyl-L-serine transport via diffusion (extracellular to periplasm) (ACSERtex)
   O-Acetyl-L-serine [extracellular space] <=> O-Acetyl-L-serine [periplasm]
   Genes: WP_034612679.1

23. Acetate transport via diffusion (extracellular to periplasm) (ACtex)
   Acetate [extracellular space] <=> Acetate [periplasm]
   Genes: WP_034612679.1

24. Adenine transport via diffusion (extracellular to periplasm) (ADEtex)
   Adenine [extracellular space] <=> Adenine [periplasm]
   Genes: WP_034612679.1

25. Agmatine transport via diffusion (extracellular to periplasm) (AGMtex)
   Agmatine [extracellular space] <=> Agmatine [periplasm]
   Genes: WP_034612679.1

26. D-alanyl-D-alanine (DalaDala) transport via diffusion (extracellular to periplasm) (ALAALAtex)
   D-Alanyl-D-alanine [extracellular space] <=> D-Alanyl-D-alanine [periplasm]
   Genes: WP_034612679.1

27. L-alanine transport via diffusion (extracellular to periplasm) (ALAtex)
   L-Alanine [extracellular space] <=> L-Alanine [periplasm]
   Genes: WP_034612679.1

28. Allose transport via diffusion (extracellular to periplasm) (ALLtex)
   D-Allose [extracellular space] <=> D-Allose [periplasm]
   Genes: WP_034612679.1

29. AMP transport via diffusion (extracellular to periplasm) (AMPtex)
   AMP [extracellular space] <=> AMP [periplasm]
   Genes: WP_034612679.1

30. GlcNAc-anhMurNAc transport via diffusion (extracellular to periplasm) (ANHGMtex)
   N-Acetyl-D-glucosamine(anhydrous)N-Acetylmuramic acid [extracellular space] <=> N-Acetyl-D-glucosamine(anhydrous)N-Acetylmuramic acid [periplasm]
   Genes: WP_034612679.1

31. L-arabinose transport via diffusion (extracellular to periplasm) (ARBtex)
   L-Arabinose [extracellular space] <=> L-Arabinose [periplasm]
   Genes: WP_034612679.1

32. Arbutin transport via diffusion (extracellular to periplasm) (ARBTtex)
   Arbutin [extracellular space] => Arbutin [periplasm]
   Genes: WP_034612679.1

33. L-arginine transport via diffusion (extracellular to periplasm) (ARGtex)
   L-Arginine [extracellular space] <=> L-Arginine [periplasm]
   Genes: WP_034612679.1

34. L-ascorbate transport via diffusion (extracellular to periplasm) (ASCBtex)
   L-Ascorbate [extracellular space] <=> L-Ascorbate [periplasm]
   Genes: WP_034612679.1

35. L-asparagine transport via diffusion (extracellular to periplasm) (ASNtex)
   L-Asparagine [extracellular space] <=> L-Asparagine [periplasm]
   Genes: WP_034612679.1

36. L-aspartate transport via diffusion (extracellular to periplasm) (ASPtex)
   L-Aspartate [extracellular space] <=> L-Aspartate [periplasm]
   Genes: WP_034612679.1

37. Beta-alanine transport via diffusion (extracellular to periplasm) (BALAtex)
   Beta-Alanine [extracellular space] <=> Beta-Alanine [periplasm]
   Genes: WP_034612679.1

38. Butyrate transport via diffusion (extracellular to periplasm) (BUTtex)
   Butyrate (n-C4:0) [extracellular space] <=> Butyrate (n-C4:0) [periplasm]
   Genes: WP_034612679.1

39. Calcium (Ca+2) transport via diffusion (extracellular to periplasm) (CA2tex), EC 3.6.3.8
   Calcium [extracellular space] <=> Calcium [periplasm]
   Genes: WP_034612679.1

40. Cadmium (Cd+2) transport via diffusion (extracellular to periplasm) (CD2tex)
   Cadmium [extracellular space] <=> Cadmium [periplasm]
   Genes: WP_034612679.1

41. L-Cysteinylglycine transport via diffusion (extracellular to periplasm) (CGLYtex)
   Cys-Gly [extracellular space] <=> Cys-Gly [periplasm]
   Genes: WP_034612679.1

42. Choline transport via diffusion (extracellular to periplasm) (CHLtex)
   Choline [extracellular space] <=> Choline [periplasm]
   Genes: WP_034612679.1

43. Chitobiose transport via diffusion (extracellular to periplasm) (CHTBStex)
   N,N'-diacetylchitobiose [extracellular space] <=> N,N'-diacetylchitobiose [periplasm]
   Genes: WP_034612679.1

44. Cellobiose transport transport via diffusion extracellular to periplasm (CLBtex)
   Cellobiose [extracellular space] <=> Cellobiose [periplasm]
   Genes: WP_034612679.1 or WP_034613033.1

45. Cellobiose transport via permease (CLBtpp)
   Cellobiose [periplasm] => Cellobiose [cytosol]

46. Chloride (Cl-1) transport via diffusion (extracellular to periplasm) (CLtex)
   Chloride [extracellular space] <=> Chloride [periplasm]
   Genes: WP_034612679.1

47. CMP transport via diffusion (extracellular to periplasm) (CMPtex)
   CMP [extracellular space] <=> CMP [periplasm]
   Genes: WP_034612679.1

48. Chloramphenicol transport via diffusion (extracellular to periplasm) (CMtex)
   Chloramphenicol [extracellular space] <=> Chloramphenicol [periplasm]
   Genes: WP_034612679.1

49. CO2 transport via diffusion (extracellular to periplasm) (CO2tex)
   CO2 [extracellular space] <=> CO2 [periplasm]
   Genes: WP_034612679.1

50. Cobalt (Co+2) transport via diffusion (extracellular to periplasm) (COBALT2tex)
   Co2+ [extracellular space] <=> Co2+ [periplasm]
   Genes: WP_034612679.1

51. Copper (Cu+2) transport via diffusion (extracellular to periplasm) (CU2tex)
   Cu2+ [extracellular space] <=> Cu2+ [periplasm]
   Genes: WP_034612679.1

52. Copper (Cu+1) transport via diffusion (extracellular to periplasm) (CUtex)
   Cu+ [extracellular space] <=> Cu+ [periplasm]
   Genes: WP_034612679.1

53. Cyanide transport via diffusion (extracellular to periplasm) (CYANtex)
   Hydrogen cyanide [extracellular space] <=> Hydrogen cyanide [periplasm]
   Genes: WP_034612679.1

54. L-cysteine transport via diffusion (extracellular to periplasm) (CYStex)
   L-Cysteine [extracellular space] <=> L-Cysteine [periplasm]
   Genes: WP_034612679.1

55. Cytidine transport via diffusion (extracellular to periplasm) (CYTDtex)
   Cytidine [extracellular space] <=> Cytidine [periplasm]
   Genes: WP_034612679.1

56. D-Alanine transport via diffusion (extracellular to periplasm) (DALAtex)
   D-Alanine [extracellular space] <=> D-Alanine [periplasm]
   Genes: WP_034612679.1

57. DAMP transport via diffusion (extracellular to periplasm) (DAMPtex)
   DAMP [extracellular space] <=> DAMP [periplasm]
   Genes: WP_034612679.1

58. D-arabinose transport via diffusion (extracellular to periplasm) (DARBtex)
   D Arabinose [extracellular space] <=> D Arabinose [periplasm]
   Genes: WP_034612679.1 or WP_034613033.1

59. Decanoate transport via diffusion (extracellular to periplasm) (DCAtex)
   Decanoate (n-C10:0) [extracellular space] <=> Decanoate (n-C10:0) [periplasm]
   Genes: WP_034612679.1

60. DCMP transport via diffusion (extracellular to periplasm) (DCMPtex)
   DCMP [extracellular space] <=> DCMP [periplasm]
   Genes: WP_034612679.1

61. 2-dehydro-3-deoxy-D-gluconate transport via diffusion (extracellular to periplasm) (DDGLCNtex)
   2-Dehydro-3-deoxy-D-gluconate [extracellular space] <=> 2-Dehydro-3-deoxy-D-gluconate [periplasm]
   Genes: WP_034612679.1

62. DGMP transport via diffusion (extracellular to periplasm) (DGMPtex)
   DGMP [extracellular space] <=> DGMP [periplasm]
   Genes: WP_034612679.1

63. Deoxyguanosine transport via diffusion (extracellular to periplasm) (DGSNtex)
   Deoxyguanosine [extracellular space] <=> Deoxyguanosine [periplasm]
   Genes: WP_034612679.1

64. DIMP transport via diffusion (extracellular to periplasm) (DIMPtex)
   DIMP [extracellular space] <=> DIMP [periplasm]
   Genes: WP_034612679.1

65. Deoxyinosine transport via diffusion (extracellular to periplasm) (DINStex)
   Deoxyinosine [extracellular space] <=> Deoxyinosine [periplasm]
   Genes: WP_034612679.1

66. D-lactate transport via diffusion (extracellular to periplasm) (D_LACtex)
   D-Lactate [extracellular space] <=> D-Lactate [periplasm]
   Genes: WP_034612679.1

67. Dimethyl sulfoxide transport via diffusion (extracellular to periplasm) (DMSOtex)
   Dimethyl sulfoxide [extracellular space] <=> Dimethyl sulfoxide [periplasm]
   Genes: WP_034612679.1

68. Dimethyl sulfide transport via diffusion (extracellular to periplasm) (DMStex)
   Dimethyl sulfide [extracellular space] <=> Dimethyl sulfide [periplasm]
   Genes: WP_034612679.1

69. Doxorubicin transport via diffusion (extracellular to periplasm) (DOXRBCNtex)
   Doxorubicin [extracellular space] <=> Doxorubicin [periplasm]
   Genes: WP_034612679.1

70. Deoxyribose transport via diffusion extracellular to periplasm (DRIBtex)
   Deoxyribose [extracellular space] <=> Deoxyribose [periplasm]
   Genes: WP_034612679.1

71. DTMP transport via diffusion (extracellular to periplasm) (DTMPtex)
   DTMP [extracellular space] <=> DTMP [periplasm]
   Genes: WP_034612679.1

72. DUMP transport via diffusion (extracellular to periplasm) (DUMPtex)
   DUMP [extracellular space] <=> DUMP [periplasm]
   Genes: WP_034612679.1

73. Ethanolamine transport via diffusion (extracellular) (ETHAtex)
   Ethanolamine [extracellular space] <=> Ethanolamine [periplasm]
   Genes: WP_034612679.1

74. Ethanol transport via diffusion (extracellular to periplasm) (ETOHtex)
   Ethanol [extracellular space] <=> Ethanol [periplasm]
   Genes: WP_034612679.1

75. Formaldehyde transport via diffusion (extracellular to periplasm) (FALDtex)
   Formaldehyde [extracellular space] <=> Formaldehyde [periplasm]
   Genes: WP_034612679.1

76. Iron (II) transport via diffusion (extracellular to periplasm) (FE2tex)
   Fe2+ [extracellular space] <=> Fe2+ [periplasm]
   Genes: WP_034612679.1

77. Iron (III) transport via diffusion (extracellular to periplasm) (FE3tex)
   Fe3+ [extracellular space] <=> Fe3+ [periplasm]
   Genes: WP_034612679.1

78. Ferrioxamine E transport via diffusion extracellular to periplasm (FEROXEtex)
   Ferrioxamine-E [extracellular space] <=> Ferrioxamine-E [periplasm]

79. Formate transport via diffusion (extracellular to periplasm) (FORtex)
   Formate [extracellular space] <=> Formate [periplasm]
   Genes: WP_034612679.1

80. D-fructose transport via diffusion (extracellular to periplasm) (FRUtex)
   D-Fructose [extracellular space] <=> D-Fructose [periplasm]
   Genes: WP_034612679.1

81. D-fructuronate transport via diffusion (extracellular) (FRUURtex)
   D-Fructuronate [extracellular space] <=> D-Fructuronate [periplasm]
   Genes: WP_034612679.1

82. L-fucose transport via diffusion (extracellular to periplasm) (FUCtex)
   L-Fucose [extracellular space] <=> L-Fucose [periplasm]
   Genes: WP_034612679.1

83. Fumarate transport via diffusion (extracellular to periplasm) (FUMtex)
   Fumarate [extracellular space] <=> Fumarate [periplasm]
   Genes: WP_034612679.1

84. Fusidic acid transport via diffusion (extracellular to periplasm) (FUSAtex)
   Fusidic acid [extracellular space] <=> Fusidic acid [periplasm]
   Genes: WP_034612679.1

85. D-glucose 1-phosphate transport via diffusion (G1Ptex)
   D-Glucose 1-phosphate [extracellular space] <=> D-Glucose 1-phosphate [periplasm]
   Genes: WP_034612679.1

86. Glycero-3-phosphocholine transport via diffusion (extracellular to periplasm) (G3PCtex)
   Sn-Glycero-3-phosphocholine [extracellular space] <=> Sn-Glycero-3-phosphocholine [periplasm]
   Genes: WP_034612679.1

87. Glycero-3-phosphoethanolamine transport via diffusion (extracellular to periplasm) (G3PEtex)
   Sn-Glycero-3-phosphoethanolamine [extracellular space] <=> Sn-Glycero-3-phosphoethanolamine [periplasm]
   Genes: WP_034612679.1

88. Glycerophoglycerol transport via diffusion (extracellular to periplasm) (G3PGtex)
   Glycerophosphoglycerol [extracellular space] <=> Glycerophosphoglycerol [periplasm]
   Genes: WP_034612679.1

89. Glycero-3-phospho-1-inositol transport via diffusion (extracellular to periplasm) (G3PItex)
   Sn-Glycero-3-phospho-1-inositol [extracellular space] <=> Sn-Glycero-3-phospho-1-inositol [periplasm]
   Genes: WP_034612679.1

90. Glycerophosphserine transport via diffusion (extracellular to periplasm) (G3PStex)
   Glycerophosphoserine [extracellular space] <=> Glycerophosphoserine [periplasm]
   Genes: WP_034612679.1

91. D-galactose 1-phosphate transport via diffusion (extracellular to periplasm) (GAL1Ptex)
   Alpha-D-Galactose 1-phosphate [extracellular space] <=> Alpha-D-Galactose 1-phosphate [periplasm]
   Genes: WP_034612679.1

92. Beta D-galactose transport via diffusion (extracellular to periplasm) (GALBDtex)
   Beta D-Galactose [extracellular space] <=> Beta D-Galactose [periplasm]
   Genes: WP_034612679.1

93. D-galactose transport via diffusion (extracellular to periplasm) (GALtex)
   D-Galactose [extracellular space] <=> D-Galactose [periplasm]
   Genes: WP_034612679.1

94. Galactitol transport via diffusion (extracellular to periplasm) (GALTtex)
   Galactitol [extracellular space] <=> Galactitol [periplasm]
   Genes: WP_034612679.1

95. D-galacturonate transport via diffusion (extracellular to periplasm) (GALURtex)
   D-Galacturonate [extracellular space] <=> D-Galacturonate [periplasm]
   Genes: WP_034612679.1

96. D-gluconate transport via diffusion (extracellular to periplasm) (GLCNtex)
   D-Gluconate [extracellular space] <=> D-Gluconate [periplasm]
   Genes: WP_034612679.1

97. Glucose transport via diffusion (extracellular to periplasm) (GLCtex)
   D-Glucose [extracellular space] <=> D-Glucose [periplasm]
   Genes: WP_034612679.1 or WP_034615677.1

98. D-glucuronate 1-phosphate transport via diffusion (extracellular to periplasm) (GLCUR1Ptex)
   D-Glucuronate 1-phosphate [extracellular space] <=> D-Glucuronate 1-phosphate [periplasm]
   Genes: WP_034612679.1

99. D-glucuronat transport via diffusion (extracellular to periplasm) (GLCURtex)
   D-Glucuronate [extracellular space] <=> D-Glucuronate [periplasm]
   Genes: WP_034612679.1

100. L-glutamine transport via diffusion (extracellular to periplasm) (GLNtex)
   L-Glutamine [extracellular space] <=> L-Glutamine [periplasm]
   Genes: WP_034612679.1

101. L-glutamate transport via diffusion (extracellular to periplasm) (GLUtex)
   L-Glutamate [extracellular space] <=> L-Glutamate [periplasm]
   Genes: WP_034612679.1

102. Glyceraldehyde transport via diffusion (extracellular to periplasm) (GLYALDtex)
   D-Glyceraldehyde [extracellular space] <=> D-Glyceraldehyde [periplasm]
   Genes: WP_034612679.1

103. Glycine betaine transport via diffusion (extracellular to periplasm) (GLYBtex)
   Glycine betaine [extracellular space] <=> Glycine betaine [periplasm]
   Genes: WP_034612679.1

104. Glycerol-2-phosphate transport via diffusion (extracellular to periplasm) (GLYC2Ptex)
   Glycerol 2-phosphate [extracellular space] <=> Glycerol 2-phosphate [periplasm]
   Genes: WP_034612679.1

105. Glycerol-3-phosphate transport via diffusion (extracellular to periplasm) (GLYC3Ptex)
   Glycerol 3-phosphate [extracellular space] <=> Glycerol 3-phosphate [periplasm]
   Genes: WP_034612679.1

106. Glycolate transport via diffusion (extracellular to periplasm) (GLYCLTtex)
   Glycolate [extracellular space] <=> Glycolate [periplasm]
   Genes: WP_034612679.1

107. Glycerol transport via diffusion (extracellular to periplasm) (GLYCtex)
   Glycerol [extracellular space] <=> Glycerol [periplasm]
   Genes: WP_034612679.1

108. Glycine transport via diffusion (extracellular to periplasm) (GLYtex)
   Glycine [extracellular space] <=> Glycine [periplasm]
   Genes: WP_034612679.1

109. GMP transport via diffusion (extracellular to periplasm) (GMPtex)
   GMP [extracellular space] <=> GMP [periplasm]
   Genes: WP_034612679.1

110. Guanosine transport via diffusion (extracellular to periplasm) (GSNtex)
   Guanosine [extracellular space] <=> Guanosine [periplasm]
   Genes: WP_034612679.1

111. Glutathione transport via diffusion (extracellular to periplasm) (GTHRDtex)
   Reduced glutathione [extracellular space] <=> Reduced glutathione [periplasm]
   Genes: WP_034612679.1

112. Hydrogen peroxide transport via diffusion (external) (H2O2tex)
   Hydrogen peroxide [extracellular space] <=> Hydrogen peroxide [periplasm]
   Genes: WP_034612679.1

113. H2O transport via diffusion (extracellular to periplasm) (H2Otex)
   H2O [extracellular space] <=> H2O [periplasm]
   Genes: WP_034612679.1 or WP_034615437.1 or WP_034618280.1 (can also be spontaneous)

114. H2s transport via diffusion (extracellular to periplasm) (H2Stex)
   Hydrogen sulfide [extracellular space] <=> Hydrogen sulfide [periplasm]
   Genes: WP_034612679.1

115. Hydrogen transport via diffusion (extracellular to periplasm) (H2tex)
   H2 [extracellular space] <=> H2 [periplasm]
   Genes: WP_034612679.1

116. Mercury (Hg+2) transport via diffusion (extracellular to periplasm) (HG2tex)
   Hg2+ [extracellular space] <=> Hg2+ [periplasm]
   Genes: WP_034612679.1

117. L-histidine transport via diffusion (extracellular to periplasm) (HIStex)
   L-Histidine [extracellular space] <=> L-Histidine [periplasm]
   Genes: WP_034612679.1

118. L-homoserine transport via diffusion (extracellular to periplasm) (HOMtex)
   L-Homoserine [extracellular space] <=> L-Homoserine [periplasm]
   Genes: WP_034612679.1

119. Proton transport via diffusion (extracellular to periplasm) (Htex)
   H+ [extracellular space] <=> H+ [periplasm]
   Genes: WP_034612679.1

120. Hexanoate transport via diffusion (extracellular to periplasm) (HXAtex)
   Hexanoate (n-C6:0) [extracellular space] <=> Hexanoate (n-C6:0) [periplasm]
   Genes: WP_034612679.1

121. Hypoxanthine transport via diffusion (extracellular to periplasm) (HYXNtex)
   Hypoxanthine [extracellular space] <=> Hypoxanthine [periplasm]
   Genes: WP_034612679.1

122. L-idonate transport via diffusion (extracellular to periplasm) (IDONtex)
   L-Idonate [extracellular space] <=> L-Idonate [periplasm]
   Genes: WP_034612679.1

123. L-isoleucine transport via diffusion (extracellular to periplasm) (ILEtex)
   L-Isoleucine [extracellular space] <=> L-Isoleucine [periplasm]
   Genes: WP_034612679.1

124. IMP transport via diffusion (extracellular to periplasm) (IMPtex)
   IMP [extracellular space] <=> IMP [periplasm]
   Genes: WP_034612679.1

125. Indole transport via diffusion (extracellular to periplasm) (INDOLEtex)
   Indole [extracellular space] <=> Indole [periplasm]
   Genes: WP_034612679.1

126. Inositol transport via diffusion (extracellular to periplasm) (INSTtex)
   Myo-Inositol [extracellular space] <=> Myo-Inositol [periplasm]
   Genes: WP_034612679.1

127. Potassium transport via diffusion (extracellular to periplasm) (Ktex)
   Potassium [extracellular space] <=> Potassium [periplasm]
   Genes: WP_034612679.1

128. L-alanyl-L-glutamate transport via diffusion (extracellular to periplasm) (LALALGLUtex)
   L-alanine-L-glutamate [extracellular space] <=> L-alanine-L-glutamate [periplasm]
   Genes: WP_034612679.1

129. Lactose transport via diffusion (extracellular to periplasm) (LCTStex)
   Lactose [extracellular space] <=> Lactose [periplasm]
   Genes: WP_034612679.1

130. L-leucine transport via diffusion (extracellular to periplasm) (LEUtex)
   L-Leucine [extracellular space] <=> L-Leucine [periplasm]
   Genes: WP_034612679.1

131. L-lactate transport via diffusion (extracellular to periplasm) (L_LACtex)
   L-Lactate [extracellular space] <=> L-Lactate [periplasm]
   Genes: WP_034612679.1

132. L-lysine transport via diffusion (extracellular to periplasm) (LYStex)
   L-Lysine [extracellular space] <=> L-Lysine [periplasm]
   Genes: WP_034612679.1

133. L-Lyxose transport via diffusion (extracellular to periplasm) (LYXtex)
   L-Lyxose [extracellular space] <=> L-Lyxose [periplasm]
   Genes: WP_034612679.1

134. D-Malate transport via diffusion (extracellular to periplasm) (MALDtex)
   D-Malate [extracellular space] <=> D-Malate [periplasm]
   Genes: WP_034612679.1

135. Malate transport via diffusion (extracellular to periplasm) (MALtex)
   L-Malate [extracellular space] <=> L-Malate [periplasm]
   Genes: WP_034612679.1

136. Melibiose transport via diffusion (extracellular to periplasm) (MELIBtex)
   Melibiose [extracellular space] <=> Melibiose [periplasm]
   Genes: WP_034612679.1

137. Methanol transport via diffusion (extracellular to periplasm) (MEOHtex)
   Methanol [extracellular space] <=> Methanol [periplasm]
   Genes: WP_034612679.1

138. L-methionine transport via diffusion (extracellular to periplasm) (METtex)
   L-Methionine [extracellular space] <=> L-Methionine [periplasm]
   Genes: WP_034612679.1

139. Magnesium (Mg+2) transport via diffusion (extracellular to periplasm) (MG2tex)
   Magnesium [extracellular space] <=> Magnesium [periplasm]
   Genes: WP_034612679.1

140. Minocycline transport via diffusion (extracellular to periplasm) (MINCYCtex)
   Minocycline [extracellular space] <=> Minocycline [periplasm]
   Genes: WP_034612679.1

141. Mannitol transport via diffusion (extracellular to periplasm) (MNLtex)
   D-Mannitol [extracellular space] <=> D-Mannitol [periplasm]
   Genes: WP_034612679.1

142. Manganese (Mn+2) transport via diffusion (extracellular to periplasm) (MNtex)
   Mn2+ [extracellular space] <=> Mn2+ [periplasm]
   Genes: WP_034612679.1

143. Molybdate transport via diffusion (extracellular to periplasm) (MOBDtex)
   Molybdate [extracellular space] <=> Molybdate [periplasm]
   Genes: WP_034612679.1

144. Nitrious oxide transport via diffusion (extracellular to periplasm) (N2Otex)
   Nitrous oxide [extracellular space] <=> Nitrous oxide [periplasm]
   Genes: WP_034612679.1

145. Nicotinic acid transport via diffusion (extracellular to periplasm) (NACtex)
   Nicotinate [extracellular space] <=> Nicotinate [periplasm]
   Genes: WP_034612679.1

146. Sodium transport via diffusion (extracellular to periplasm) (NAtex)
   Sodium [extracellular space] <=> Sodium [periplasm]
   Genes: WP_034612679.1

147. Ammonia transport via diffusion (extracellular to periplasm) (NH4tex)
   Ammonium [extracellular space] <=> Ammonium [periplasm]
   Genes: WP_034612679.1 (can also be spontaneous)

148. Nickel transport via diffusion (extracellular to periplasm) (NI2tex)
   Nickel [extracellular space] <=> Nickel [periplasm]
   Genes: WP_034612679.1

149. NMN transport via diffusion (extracellular to periplasm) (NMNtex)
   NMN [extracellular space] <=> NMN [periplasm]
   Genes: WP_034612679.1

150. Nitrite transport via diffusion (extracellular to periplasm) (NO2tex)
   Nitrite [extracellular space] <=> Nitrite [periplasm]
   Genes: WP_034612679.1

151. Nitrate transport via diffusion (extracellular to periplasm) (NO3tex)
   Nitrate [extracellular space] <=> Nitrate [periplasm]
   Genes: WP_034612679.1

152. Nitric oxide transport via diffusion (extracellular to periplasm) (NOtex)
   Nitric oxide [extracellular space] <=> Nitric oxide [periplasm]
   Genes: WP_034612679.1

153. Oxygen transport via diffusion (extracellular to periplasm) (O2tex)
   O2 [extracellular space] <=> O2 [periplasm]
   Genes: WP_034612679.1

154. Oxaloacetate transport via diffusion extracellular to periplasm (OAAtex), EC 5.3.2.2
   Oxaloacetate [extracellular space] <=> Oxaloacetate [periplasm]
   Genes: WP_034612679.1

155. Octanoate transport via diffusion (extracellular to periplasm) (OCTAtex)
   Octanoate (n-C8:0) [extracellular space] <=> Octanoate (n-C8:0) [periplasm]
   Genes: WP_034612679.1

156. Ornithine transport via diffusion (extracellular to periplasm) (ORNtex)
   Ornithine [extracellular space] <=> Ornithine [periplasm]
   Genes: WP_034612679.1

157. Orotate transport via diffusion (extracellular to periplasm) (OROTtex)
   Orotate [extracellular space] <=> Orotate [periplasm]
   Genes: WP_034612679.1

158. Phenethylacetaldehyde transport via diffusion (extracellular to periplasm) (PACALDtex)
   Phenylacetaldehyde [extracellular space] <=> Phenylacetaldehyde [periplasm]
   Genes: WP_034612679.1

159. Phosphoenolpyruvate transport via diffusion extracellular to periplasm (PEPtex)
   Phosphoenolpyruvate [extracellular space] <=> Phosphoenolpyruvate [periplasm]

160. Phosphate transport via diffusion (extracellular to periplasm) (PItex)
   Phosphate [extracellular space] <=> Phosphate [periplasm]
   Genes: WP_034612679.1

161. Pantothenate transport via diffusion (extracellular to periplasm) (PNTOtex)
   (R)-Pantothenate [extracellular space] <=> (R)-Pantothenate [periplasm]
   Genes: WP_034612679.1

162. Propanal transport via diffusion (extracellular to periplasm) (PPALtex)
   Propanal [extracellular space] <=> Propanal [periplasm]
   Genes: WP_034612679.1

163. Propionate transport via diffusion (PPAtex)
   Propionate (n-C3:0) [extracellular space] <=> Propionate (n-C3:0) [periplasm]
   Genes: WP_034612679.1

164. 3-phenylpropionate transport via diffusion (extracellular to periplasm) (PPPNtex)
   Phenylpropanoate [extracellular space] <=> Phenylpropanoate [periplasm]
   Genes: WP_034612679.1

165. Phosphonate transport via diffusion (extracellular to periplasm) (PPTtex)
   Phosphonate [extracellular space] <=> Phosphonate [periplasm]
   Genes: WP_034612679.1

166. L-Prolinylglycine transport via diffusion (extracellular to periplasm) (PROGLYtex)
   L-Prolinylglycine [extracellular space] <=> L-Prolinylglycine [periplasm]
   Genes: WP_034612679.1

167. L-proline transport via diffusion (extracellular to periplasm) (PROtex)
   L-Proline [extracellular space] <=> L-Proline [periplasm]
   Genes: WP_034612679.1

168. Phospho-L-serine transport via diffusion (extracellular to periplasm) (PSERtex)
   O-Phospho-L-serine [extracellular space] <=> O-Phospho-L-serine [periplasm]
   Genes: WP_034612679.1

169. Putrescine transport via diffusion (extracellular to periplasm) (PTRCtex)
   Putrescine [extracellular space] <=> Putrescine [periplasm]
   Genes: WP_034612679.1

170. Pyridoxal transport via diffusion (extracellular) (PYDXtex)
   Pyridoxal [extracellular space] <=> Pyridoxal [periplasm]
   Genes: WP_034612679.1

171. Pyruvate transport via diffusion (extracellular to periplasm) (PYRtex)
   Pyruvate [extracellular space] <=> Pyruvate [periplasm]
   Genes: WP_034612679.1

172. Quinate transport via diffusion (extracellular to periplasm) (QUIN2tex)
   Quinate [extracellular space] <=> Quinate [periplasm]
   Genes: WP_034612679.1

173. Ribose 5-phosphate transport via diffusion (extracellular to periplasm) (R5Ptex)
   Alpha-D-Ribose 5-phosphate [extracellular space] <=> Alpha-D-Ribose 5-phosphate [periplasm]
   Genes: WP_034612679.1

174. Ribose transport via diffusion (extracellular to periplasm) (RIBtex)
   D-Ribose [extracellular space] <=> D-Ribose [periplasm]
   Genes: WP_034612679.1

175. L-rhamnose transport via diffusion (extracellular to periplasm) (RMNtex)
   L-Rhamnose [extracellular space] <=> L-Rhamnose [periplasm]
   Genes: WP_034612679.1

176. Salicin transport transport via diffusion extracellular to periplasm (SALCNtex)
   Salicin [extracellular space] <=> Salicin [periplasm]
   Genes: WP_034612679.1 or WP_034613033.1

177. D-sorbitol transport via diffusion (extracellular to periplasm) (SBTtex)
   D-Sorbitol [extracellular space] <=> D-Sorbitol [periplasm]
   Genes: WP_034612679.1

178. L-serine transport via diffusion (extracellular to periplasm) (SERtex)
   L-Serine [extracellular space] <=> L-Serine [periplasm]
   Genes: WP_034612679.1

179. Shikimate transport via diffusion (extracellular to periplasm) (SKMtex)
   Shikimate [extracellular space] <=> Shikimate [periplasm]
   Genes: WP_034612679.1

180. Sulfite transport via diffusion (extracellular to periplasm) (SO3tex)
   Sulfite [extracellular space] <=> Sulfite [periplasm]
   Genes: WP_034612679.1

181. Sulfate transport via diffusion (extracellular to periplasm) (SO4tex)
   Sulfate [extracellular space] <=> Sulfate [periplasm]
   Genes: WP_034612679.1

182. Spermidine transport via diffusion (extracellular to periplasm) (SPMDtex)
   Spermidine [extracellular space] <=> Spermidine [periplasm]
   Genes: WP_034612679.1

183. Succinate transport via diffusion (extracellular to periplasm) (SUCCtex)
   Succinate [extracellular space] <=> Succinate [periplasm]
   Genes: WP_034612679.1

184. Sucrose transport transport via diffusion (extracellular to periplasm) (SUCRtex)
   Sucrose [extracellular space] <=> Sucrose [periplasm]
   Genes: WP_034612679.1

185. Sucrose transport via permease (SUCtpp)
   Sucrose [periplasm] => Sucrose [cytosol]
   Genes: WP_034613780.1

186. D-tartrate transport via diffusion (extracellular to periplasm) (TARTRDtex)
   D-tartrate [extracellular space] <=> D-tartrate [periplasm]
   Genes: WP_034612679.1

187. Tartrate transport via diffusion (extracellular to periplasm) (TARTRtex)
   L-tartrate [extracellular space] <=> L-tartrate [periplasm]
   Genes: WP_034612679.1

188. Thiocyanate transport via diffusion (extracellular to periplasm) (TCYNTtex)
   Thiocyanate [extracellular space] <=> Thiocyanate [periplasm]
   Genes: WP_034612679.1

189. Tetrathionate transport via diffusion extracellular to periplasm (TETtex)
   Tetrathionate [extracellular space] <=> Tetrathionate [periplasm]
   Genes: WP_034612679.1

190. Thymidine transport via diffusion (extracellular to periplasm) (THMDtex)
   Thymidine [extracellular space] <=> Thymidine [periplasm]
   Genes: WP_034612679.1

191. Thiamine transport via diffusion (extracellular to periplasm) (THMtex)
   Thiamin [extracellular space] <=> Thiamin [periplasm]
   Genes: WP_034612679.1

192. Phospho-L-threonine transport via diffusion (extracellular to periplasm) (THRPtex)
   L-Threonine O-3-phosphate [extracellular space] <=> L-Threonine O-3-phosphate [periplasm]
   Genes: WP_034612679.1

193. L-threonine transport via diffusion (extracellular to periplasm) (THRtex)
   L-Threonine [extracellular space] <=> L-Threonine [periplasm]
   Genes: WP_034612679.1

194. Trimethylamine N-oxide transport via diffusion (extracellular to periplasm) (TMAOtex)
   Trimethylamine N-oxide [extracellular space] <=> Trimethylamine N-oxide [periplasm]
   Genes: WP_034612679.1

195. Trimethylamine transport via diffusion (extracellular to periplasm) (TMAtex)
   Trimethylamine [extracellular space] <=> Trimethylamine [periplasm]
   Genes: WP_034612679.1

196. Trehalose transport via diffusion (extracellular to periplasm) (TREtex)
   Trehalose [extracellular space] <=> Trehalose [periplasm]
   Genes: WP_034612679.1

197. L-tryptophan transport via diffusion (extracellular to periplasm) (TRPtex)
   L-Tryptophan [extracellular space] <=> L-Tryptophan [periplasm]
   Genes: WP_034612679.1

198. Thiosulfate transport via diffusion (extracellular to periplasm) (TSULtex)
   Thiosulfate [extracellular space] <=> Thiosulfate [periplasm]
   Genes: WP_034612679.1

199. Tetracycline transport via diffusion (extracellular to periplasm) (TTRCYCtex)
   Tetracycline [extracellular space] <=> Tetracycline [periplasm]
   Genes: WP_034612679.1

200. Tyramine transport via diffusion (extracellular to periplasm) (TYMtex)
   Tyramine [extracellular space] <=> Tyramine [periplasm]
   Genes: WP_034612679.1

201. Phopho-L-tyrosine transport via diffusion (extracellular to periplasm) (TYRPtex)
   Phosphotyrosine [extracellular space] <=> Phosphotyrosine [periplasm]
   Genes: WP_034612679.1

202. L-tyrosine transport via diffusion (extracellular to periplasm) (TYRtex)
   L-Tyrosine [extracellular space] <=> L-Tyrosine [periplasm]
   Genes: WP_034612679.1

203. UDP-N-acetyl-D-glucosamine transport via diffusion (extracellular to periplasm) (UACGAMtex)
   UDP-N-acetyl-D-glucosamine [extracellular space] <=> UDP-N-acetyl-D-glucosamine [periplasm]
   Genes: WP_034612679.1

204. UDP-N-acetyl-D-galactosamine transport via diffusion (extracellular to periplasm) (UDPACGALtex)
   UDP-N-acetyl-D-galactosamine [extracellular space] <=> UDP-N-acetyl-D-galactosamine [periplasm]
   Genes: WP_034612679.1

205. UDPgalactose transport via diffusion (extracellular to periplasm) (UDPGALtex)
   UDPgalactose [extracellular space] <=> UDPgalactose [periplasm]
   Genes: WP_034612679.1

206. UDP-D-glucuronate transport via diffusion (extracellular to periplasm) (UDPGLCURtex)
   UDP-D-glucuronate [extracellular space] <=> UDP-D-glucuronate [periplasm]
   Genes: WP_034612679.1

207. UDPglucose transport via diffusion (extracellular to periplasm) (UDPGtex)
   UDPglucose [extracellular space] <=> UDPglucose [periplasm]
   Genes: WP_034612679.1

208. UMP transport via diffusion (extracellular to periplasm) (UMPtex)
   UMP [extracellular space] <=> UMP [periplasm]
   Genes: WP_034612679.1

209. Urea transport via diffusion (extracellular to periplasm) (UREAtex)
   Urea [extracellular space] <=> Urea [periplasm]
   Genes: WP_034612679.1

210. L-valine transport via diffusion (extracellular to periplasm) (VALtex)
   L-Valine [extracellular space] <=> L-Valine [periplasm]
   Genes: WP_034612679.1

211. Xanthine transport via diffusion (extracellular to periplasm) (XANtex)
   Xanthine [extracellular space] <=> Xanthine [periplasm]
   Genes: WP_034612679.1

212. XMP transport via diffusion (extracellular to periplasm) (XMPtex)
   Xanthosine 5'-phosphate [extracellular space] <=> Xanthosine 5'-phosphate [periplasm]
   Genes: WP_034612679.1

213. Xanthosine transport via diffusion (extracellular to periplasm) (XTSNtex)
   Xanthosine [extracellular space] <=> Xanthosine [periplasm]
   Genes: WP_034612679.1

214. D-xylose transport via diffusion (extracellular to periplasm) (XYLtex)
   D-Xylose [extracellular space] <=> D-Xylose [periplasm]
   Genes: WP_034612679.1

215. L-xylulose transport via diffusion (extracellular to periplasm) (XYLUtex)
   L-Xylulose [extracellular space] <=> L-Xylulose [periplasm]
   Genes: WP_034612679.1

216. Zinc (Zn+2) transport via diffusion (extracellular to periplasm) (Zn2tex)
   Zinc [extracellular space] <=> Zinc [periplasm]
   Genes: WP_034612679.1